A KEGG organism pathway
Organism: Tatumella ptyseos (Prokaryotes > Bacteria > Enterobacteria > Tatumella)
Derived from the reference map by orthology, which does not show that the pathway is active here.

## Reaction sequence 1
1) Acetyl-[acyl-carrier protein] + Malonyl-[acyl-carrier protein] => Acetoacetyl-[acp]. Acetyl-[acyl-carrier protein] + Malonyl-[acyl-carrier protein] <=> Acetoacetyl-[acp] + CO2 + Acyl-carrier protein (R04355, EC 2.3.1.179, 2.3.1.41). Catalysed by 3-oxoacyl-[acyl-carrier-protein] synthase I: fabB (NCTC11468_02538); 3-oxoacyl-[acyl-carrier-protein] synthase II: fabF (NCTC11468_01505).
2) Acetoacetyl-[acp] <=> (3R)-3-Hydroxybutanoyl-[acyl-carrier protein]. (3R)-3-Hydroxybutanoyl-[acyl-carrier protein] + NADP+ <=> Acetoacetyl-[acp] + NADPH + H+ (R04533, EC 1.1.1.100). Catalysed by 3-oxoacyl-[acyl-carrier protein] reductase: fabG_1 (NCTC11468_01503).
3) (3R)-3-Hydroxybutanoyl-[acyl-carrier protein] <=> But-2-enoyl-[acyl-carrier protein]. (3R)-3-Hydroxybutanoyl-[acyl-carrier protein] <=> But-2-enoyl-[acyl-carrier protein] + H2O (R04428, EC 4.2.1.59). Catalysed by 3-hydroxyacyl-[acyl-carrier protein] dehydratase / trans-2-decenoyl-[acyl-carrier protein] isomerase: fabA (NCTC11468_01389); 3-hydroxyacyl-[acyl-carrier-protein] dehydratase: fabZ (NCTC11468_03016).
4) But-2-enoyl-[acyl-carrier protein] <=> Butyryl-[acp]. Butyryl-[acp] + NAD+ <=> But-2-enoyl-[acyl-carrier protein] + NADH + H+ (R04429, EC 1.3.1.9). Catalysed by enoyl-[acyl-carrier protein] reductase I: fabI (NCTC11468_01987). Alternatively: Butyryl-[acp] + NADP+ <=> But-2-enoyl-[acyl-carrier protein] + NADPH + H+ (R04430, EC 1.3.1.10). Catalysed by enoyl-[acyl-carrier protein] reductase I: fabI.
5) Butyryl-[acp] + Malonyl-[acyl-carrier protein] => 3-Oxohexanoyl-[acp]. Butyryl-[acp] + Malonyl-[acyl-carrier protein] <=> 3-Oxohexanoyl-[acp] + CO2 + Acyl-carrier protein (R04952, EC 2.3.1.179, 2.3.1.41). Catalysed by 3-oxoacyl-[acyl-carrier-protein] synthase I: fabB; 3-oxoacyl-[acyl-carrier-protein] synthase II: fabF.
6) 3-Oxohexanoyl-[acp] <=> (3R)-3-Hydroxyhexanoyl-[acyl-carrier protein]. (3R)-3-Hydroxyhexanoyl-[acyl-carrier protein] + NADP+ <=> 3-Oxohexanoyl-[acp] + NADPH + H+ (R04953, EC 1.1.1.100). Catalysed by 3-oxoacyl-[acyl-carrier protein] reductase: fabG_1.
7) (3R)-3-Hydroxyhexanoyl-[acyl-carrier protein] <=> trans-Hex-2-enoyl-[acp]. (3R)-3-Hydroxyhexanoyl-[acyl-carrier protein] <=> trans-Hex-2-enoyl-[acp] + H2O (R04954, EC 4.2.1.59). Catalysed by 3-hydroxyacyl-[acyl-carrier protein] dehydratase / trans-2-decenoyl-[acyl-carrier protein] isomerase: fabA; 3-hydroxyacyl-[acyl-carrier-protein] dehydratase: fabZ.
8) trans-Hex-2-enoyl-[acp] <=> Hexanoyl-[acp]. Hexanoyl-[acp] + NAD+ <=> trans-Hex-2-enoyl-[acp] + NADH + H+ (R04955, EC 1.3.1.9). Catalysed by enoyl-[acyl-carrier protein] reductase I: fabI. Alternatively: Hexanoyl-[acp] + NADP+ <=> trans-Hex-2-enoyl-[acp] + NADPH + H+ (R04956, EC 1.3.1.10). Catalysed by enoyl-[acyl-carrier protein] reductase I: fabI.
9) Hexanoyl-[acp] + Malonyl-[acyl-carrier protein] => 3-Oxooctanoyl-[acp]. Hexanoyl-[acp] + Malonyl-[acyl-carrier protein] <=> 3-Oxooctanoyl-[acp] + CO2 + Acyl-carrier protein (R04957, EC 2.3.1.179, 2.3.1.41). Catalysed by 3-oxoacyl-[acyl-carrier-protein] synthase I: fabB; 3-oxoacyl-[acyl-carrier-protein] synthase II: fabF.
10) 3-Oxooctanoyl-[acp] <=> (3R)-3-Hydroxyoctanoyl-[acyl-carrier protein]. (3R)-3-Hydroxyoctanoyl-[acyl-carrier protein] + NADP+ <=> 3-Oxooctanoyl-[acp] + NADPH + H+ (R04536, EC 1.1.1.100). Catalysed by 3-oxoacyl-[acyl-carrier protein] reductase: fabG_1.
11) (3R)-3-Hydroxyoctanoyl-[acyl-carrier protein] <=> trans-Oct-2-enoyl-[acp]. (3R)-3-Hydroxyoctanoyl-[acyl-carrier protein] <=> trans-Oct-2-enoyl-[acp] + H2O (R04537, EC 4.2.1.59). Catalysed by 3-hydroxyacyl-[acyl-carrier protein] dehydratase / trans-2-decenoyl-[acyl-carrier protein] isomerase: fabA; 3-hydroxyacyl-[acyl-carrier-protein] dehydratase: fabZ.
12) trans-Oct-2-enoyl-[acp] <=> Octanoyl-[acp]. Octanoyl-[acp] + NAD+ <=> trans-Oct-2-enoyl-[acp] + NADH + H+ (R04958, EC 1.3.1.9). Catalysed by enoyl-[acyl-carrier protein] reductase I: fabI. Alternatively: Octanoyl-[acp] + NADP+ <=> trans-Oct-2-enoyl-[acp] + NADPH + H+ (R04959, EC 1.3.1.10). Catalysed by enoyl-[acyl-carrier protein] reductase I: fabI.
13) Octanoyl-[acp] + Malonyl-[acyl-carrier protein] => 3-Oxodecanoyl-[acp]. Octanoyl-[acp] + Malonyl-[acyl-carrier protein] <=> 3-Oxodecanoyl-[acp] + CO2 + Acyl-carrier protein (R04960, EC 2.3.1.179, 2.3.1.41). Catalysed by 3-oxoacyl-[acyl-carrier-protein] synthase I: fabB; 3-oxoacyl-[acyl-carrier-protein] synthase II: fabF.
14) 3-Oxodecanoyl-[acp] <=> (3R)-3-Hydroxydecanoyl-[acyl-carrier protein]. (3R)-3-Hydroxydecanoyl-[acyl-carrier protein] + NADP+ <=> 3-Oxodecanoyl-[acp] + NADPH (R04534, EC 1.1.1.100). Catalysed by 3-oxoacyl-[acyl-carrier protein] reductase: fabG_1.
15) (3R)-3-Hydroxydecanoyl-[acyl-carrier protein] <=> trans-Dec-2-enoyl-[acp]. (3R)-3-Hydroxydecanoyl-[acyl-carrier protein] <=> trans-Dec-2-enoyl-[acp] + H2O (R04535, EC 4.2.1.59). Catalysed by 3-hydroxyacyl-[acyl-carrier protein] dehydratase / trans-2-decenoyl-[acyl-carrier protein] isomerase: fabA; 3-hydroxyacyl-[acyl-carrier-protein] dehydratase: fabZ.
16) trans-Dec-2-enoyl-[acp] <=> Decanoyl-[acp]. Decanoyl-[acp] + NAD+ <=> trans-Dec-2-enoyl-[acp] + NADH + H+ (R04961, EC 1.3.1.9). Catalysed by enoyl-[acyl-carrier protein] reductase I: fabI. Alternatively: Decanoyl-[acp] + NADP+ <=> trans-Dec-2-enoyl-[acp] + NADPH + H+ (R04962, EC 1.3.1.10). Catalysed by enoyl-[acyl-carrier protein] reductase I: fabI.
17) Decanoyl-[acp] + Malonyl-[acyl-carrier protein] => 3-Oxododecanoyl-[acp]. Decanoyl-[acp] + Malonyl-[acyl-carrier protein] <=> 3-Oxododecanoyl-[acp] + CO2 + Acyl-carrier protein (R04963, EC 2.3.1.179, 2.3.1.41). Catalysed by 3-oxoacyl-[acyl-carrier-protein] synthase I: fabB; 3-oxoacyl-[acyl-carrier-protein] synthase II: fabF.
18) 3-Oxododecanoyl-[acp] <=> (3R)-3-Hydroxydodecanoyl-[acyl-carrier protein]. (3R)-3-Hydroxydodecanoyl-[acyl-carrier protein] + NADP+ <=> 3-Oxododecanoyl-[acp] + NADPH + H+ (R04964, EC 1.1.1.100). Catalysed by 3-oxoacyl-[acyl-carrier protein] reductase: fabG_1.
19) (3R)-3-Hydroxydodecanoyl-[acyl-carrier protein] <=> trans-Dodec-2-enoyl-[acp]. (3R)-3-Hydroxydodecanoyl-[acyl-carrier protein] <=> trans-Dodec-2-enoyl-[acp] + H2O (R04965, EC 4.2.1.59). Catalysed by 3-hydroxyacyl-[acyl-carrier protein] dehydratase / trans-2-decenoyl-[acyl-carrier protein] isomerase: fabA; 3-hydroxyacyl-[acyl-carrier-protein] dehydratase: fabZ.
20) trans-Dodec-2-enoyl-[acp] <=> Dodecanoyl-[acyl-carrier protein]. Dodecanoyl-[acyl-carrier protein] + NAD+ <=> trans-Dodec-2-enoyl-[acp] + NADH + H+ (R04724, EC 1.3.1.9). Catalysed by enoyl-[acyl-carrier protein] reductase I: fabI. Alternatively: Dodecanoyl-[acyl-carrier protein] + NADP+ <=> trans-Dodec-2-enoyl-[acp] + NADPH + H+ (R04725, EC 1.3.1.10). Catalysed by enoyl-[acyl-carrier protein] reductase I: fabI.
21) Dodecanoyl-[acyl-carrier protein] + Malonyl-[acyl-carrier protein] => 3-Oxotetradecanoyl-[acp]. Dodecanoyl-[acyl-carrier protein] + Malonyl-[acyl-carrier protein] <=> 3-Oxotetradecanoyl-[acp] + CO2 + Acyl-carrier protein (R04726, EC 2.3.1.179, 2.3.1.41). Catalysed by 3-oxoacyl-[acyl-carrier-protein] synthase I: fabB; 3-oxoacyl-[acyl-carrier-protein] synthase II: fabF.
22) 3-Oxotetradecanoyl-[acp] <=> (3R)-3-Hydroxytetradecanoyl-[acyl-carrier protein]. (3R)-3-Hydroxytetradecanoyl-[acyl-carrier protein] + NADP+ <=> 3-Oxotetradecanoyl-[acp] + NADPH + H+ (R04566, EC 1.1.1.100). Catalysed by 3-oxoacyl-[acyl-carrier protein] reductase: fabG_1.
23) (3R)-3-Hydroxytetradecanoyl-[acyl-carrier protein] <=> trans-Tetradec-2-enoyl-[acp]. (3R)-3-Hydroxytetradecanoyl-[acyl-carrier protein] <=> trans-Tetradec-2-enoyl-[acp] + H2O (R04568, EC 4.2.1.59). Catalysed by 3-hydroxyacyl-[acyl-carrier protein] dehydratase / trans-2-decenoyl-[acyl-carrier protein] isomerase: fabA; 3-hydroxyacyl-[acyl-carrier-protein] dehydratase: fabZ.
24) trans-Tetradec-2-enoyl-[acp] <=> Tetradecanoyl-[acp]. Tetradecanoyl-[acp] + NAD+ <=> trans-Tetradec-2-enoyl-[acp] + NADH + H+ (R04966, EC 1.3.1.9). Catalysed by enoyl-[acyl-carrier protein] reductase I: fabI. Alternatively: Tetradecanoyl-[acp] + NADP+ <=> trans-Tetradec-2-enoyl-[acp] + NADPH + H+ (R04967, EC 1.3.1.10). Catalysed by enoyl-[acyl-carrier protein] reductase I: fabI.
25) Tetradecanoyl-[acp] + Malonyl-[acyl-carrier protein] => 3-Oxohexadecanoyl-[acp]. Tetradecanoyl-[acp] + Malonyl-[acyl-carrier protein] <=> 3-Oxohexadecanoyl-[acp] + CO2 + Acyl-carrier protein (R04968, EC 2.3.1.179, 2.3.1.41). Catalysed by 3-oxoacyl-[acyl-carrier-protein] synthase I: fabB; 3-oxoacyl-[acyl-carrier-protein] synthase II: fabF.
26) 3-Oxohexadecanoyl-[acp] <=> (3R)-3-Hydroxypalmitoyl-[acyl-carrier protein]. (3R)-3-Hydroxypalmitoyl-[acyl-carrier protein] + NADP+ <=> 3-Oxohexadecanoyl-[acp] + NADPH + H+ (R04543, EC 1.1.1.100). Catalysed by 3-oxoacyl-[acyl-carrier protein] reductase: fabG_1.
27) (3R)-3-Hydroxypalmitoyl-[acyl-carrier protein] <=> trans-Hexadec-2-enoyl-[acp]. (3R)-3-Hydroxypalmitoyl-[acyl-carrier protein] <=> trans-Hexadec-2-enoyl-[acp] + H2O (R04544, EC 4.2.1.59). Catalysed by 3-hydroxyacyl-[acyl-carrier protein] dehydratase / trans-2-decenoyl-[acyl-carrier protein] isomerase: fabA; 3-hydroxyacyl-[acyl-carrier-protein] dehydratase: fabZ.
28) trans-Hexadec-2-enoyl-[acp] <=> Hexadecanoyl-[acp]. Hexadecanoyl-[acp] + NAD+ <=> trans-Hexadec-2-enoyl-[acp] + NADH + H+ (R04969, EC 1.3.1.9). Catalysed by enoyl-[acyl-carrier protein] reductase I: fabI. Alternatively: Hexadecanoyl-[acp] + NADP+ <=> trans-Hexadec-2-enoyl-[acp] + NADPH + H+ (R04970, EC 1.3.1.10). Catalysed by enoyl-[acyl-carrier protein] reductase I: fabI.

## Reaction sequence 2 (genes listed for only part of it)
1) Acetyl-CoA <=> Malonyl-CoA. ATP + Acetyl-CoA + HCO3- <=> ADP + Orthophosphate + Malonyl-CoA (R00742, EC 6.4.1.2). Catalysed by acetyl-CoA carboxylase, biotin carboxylase subunit: accC (NCTC11468_00237); acetyl-CoA carboxylase carboxyl transferase subunit alpha: accA (NCTC11468_03011); acetyl-CoA carboxylase carboxyl transferase subunit beta: accD (NCTC11468_02527); acetyl-CoA carboxylase biotin carboxyl carrier protein: accB (NCTC11468_00238).
2) Malonyl-CoA => Malonyl-[acyl-carrier protein]. Malonyl-CoA + Acyl-carrier protein <=> CoA + Malonyl-[acyl-carrier protein] (R01626, EC 2.3.1.39). Catalysed by [acyl-carrier-protein] S-malonyltransferase: fabD (NCTC11468_01502).
3) From the substrate of step 1: Acetyl-CoA => Acetyl-[acyl-carrier protein]. Reaction R01624. No gene is listed for this step.
4) Acetyl-[acyl-carrier protein] + Malonyl-[acyl-carrier protein] => Acetoacetyl-[acp]. Reaction R04355 (fabB, fabF), as in step 1 of reaction sequence 1.
Alternative to steps 3-4: Acetyl-CoA + Malonyl-[acyl-carrier protein] => Acetoacetyl-[acp]. Acetyl-CoA + Malonyl-[acyl-carrier protein] <=> Acetoacetyl-[acp] + CoA + CO2 (R10707, EC 2.3.1.180). Catalysed by 3-oxoacyl-[acyl-carrier-protein] synthase III: fabH (NCTC11468_01501).

## Further reactions
Acyl-[acyl-carrier protein] + Malonyl-[acyl-carrier protein] => 3-Oxoacyl-[acyl-carrier protein]. Acyl-[acyl-carrier protein] + Malonyl-[acyl-carrier protein] <=> 3-Oxoacyl-[acyl-carrier protein] + CO2 + Acyl-carrier protein (R02768, EC 2.3.1.179, 2.3.1.41). Catalysed by 3-oxoacyl-[acyl-carrier-protein] synthase I: fabB; 3-oxoacyl-[acyl-carrier-protein] synthase II: fabF.
3-Oxoacyl-[acyl-carrier protein] <=> (3R)-3-Hydroxyacyl-[acyl-carrier protein]. (3R)-3-Hydroxyacyl-[acyl-carrier protein] + NADP+ <=> 3-Oxoacyl-[acyl-carrier protein] + NADPH + H+ (R02767, EC 1.1.1.100). Catalysed by 3-oxoacyl-[acyl-carrier protein] reductase: fabG_1.
(3R)-3-Hydroxyacyl-[acyl-carrier protein] <=> trans-2,3-Dehydroacyl-[acyl-carrier protein]. (3R)-3-Hydroxyacyl-[acyl-carrier protein] <=> trans-2,3-Dehydroacyl-[acyl-carrier protein] + H2O (R10208, EC 4.2.1.59). Catalysed by 3-hydroxyacyl-[acyl-carrier protein] dehydratase / trans-2-decenoyl-[acyl-carrier protein] isomerase: fabA; 3-hydroxyacyl-[acyl-carrier-protein] dehydratase: fabZ.
trans-2,3-Dehydroacyl-[acyl-carrier protein] <=> Acyl-[acyl-carrier protein]. Acyl-[acyl-carrier protein] + NAD+ <=> trans-2,3-Dehydroacyl-[acyl-carrier protein] + NADH + H+ (R01403, EC 1.3.1.9). Catalysed by enoyl-[acyl-carrier protein] reductase I: fabI.
trans-2,3-Dehydroacyl-[acyl-carrier protein] <=> Acyl-[acyl-carrier protein]. Acyl-[acyl-carrier protein] + NADP+ <=> trans-2,3-Dehydroacyl-[acyl-carrier protein] + NADPH + H+ (R01404, EC 1.3.1.10). Catalysed by enoyl-[acyl-carrier protein] reductase I: fabI.
Hexadecanoyl-[acp] + Malonyl-[acyl-carrier protein] => 3-Oxostearoyl-[acp]. Hexadecanoyl-[acp] + Malonyl-[acyl-carrier protein] <=> 3-Oxostearoyl-[acp] + Acyl-carrier protein + CO2 (R07762, EC 2.3.1.179, 2.3.1.41). Catalysed by 3-oxoacyl-[acyl-carrier-protein] synthase I: fabB; 3-oxoacyl-[acyl-carrier-protein] synthase II: fabF.
3-Oxostearoyl-[acp] <=> (3R)-3-Hydroxyoctadecanoyl-[acyl-carrier protein]. 3-Oxostearoyl-[acp] + NADPH + H+ <=> (3R)-3-Hydroxyoctadecanoyl-[acyl-carrier protein] + NADP+ (R07763, EC 1.1.1.100). Catalysed by 3-oxoacyl-[acyl-carrier protein] reductase: fabG_1.
(3R)-3-Hydroxyoctadecanoyl-[acyl-carrier protein] <=> (2E)-Octadecenoyl-[acp]. (3R)-3-Hydroxyoctadecanoyl-[acyl-carrier protein] <=> (2E)-Octadecenoyl-[acp] + H2O (R07764, EC 2.3.1.-, 4.2.1.-). Catalysed by 3-hydroxyacyl-[acyl-carrier-protein] dehydratase: fabZ.
(2E)-Octadecenoyl-[acp] <=> Octadecanoyl-[acyl-carrier protein]. (2E)-Octadecenoyl-[acp] + NADH + H+ <=> Octadecanoyl-[acyl-carrier protein] + NAD+ (R07765, EC 1.3.1.9). Catalysed by enoyl-[acyl-carrier protein] reductase I: fabI.
trans-Dec-2-enoyl-[acp] <=> cis-Dec-3-enoyl-[acp] (R07639, EC 5.3.3.14). Catalysed by 3-hydroxyacyl-[acyl-carrier protein] dehydratase / trans-2-decenoyl-[acyl-carrier protein] isomerase: fabA.

## Other genes on the map
acpP (NCTC11468_01504): Fatty acid synthase acyl carrier protein [K02078]

Name of this pathway: Fatty acid biosynthesis - Tatumella ptyseos
KEGG pathway tpty00061
Class: Metabolism > Lipid metabolism

## Modules complete in this genome
Fatty acid biosynthesis, initiation (M00082)
Fatty acid biosynthesis, elongation (M00083)
